TRNA-queuosine biosynthesis in Kordia algicida OT-1

Class: tRNA modification. Proteins placed by automatic annotation (unreviewed entries).

Member: tRNA-guanosine(34) preQ1 transglycosylase (EC 2.4.2.29). Genes: tgt (KAOT1_06892, A9E5K1)
  7-aminomethyl-7-carbaguanine + guanosine(34) in tRNA = 7-aminomethyl-7-carbaguanosine(34) in tRNA + guanine [RHEA:24104]
Member: S-adenosylmethionine:tRNA ribosyltransferase-isomerase (EC 2.4.99.17). Genes: queA (KAOT1_12632, A9DJA6)
  7-aminomethyl-7-carbaguanosine(34) in tRNA + S-adenosyl-L-methionine = epoxyqueuosine(34) in tRNA + adenine + L-methionine + 2 H(+) [RHEA:32155]
Member: epoxyqueuosine reductase (EC 1.17.99.6). Genes: queG (KAOT1_19717, A9DPF6)
  epoxyqueuosine(34) in tRNA + AH2 = queuosine(34) in tRNA + A + H2O [RHEA:32159]
